Pathway: O-Antigen nucleotide sugar biosynthesis - Suttonella sp. R2A3
KEGG pathway sutr00541
Organism: Suttonella sp. R2A3 (Prokaryotes > Bacteria > other Gammaproteobacteria > Suttonella)
Genes are placed on KEGG's reference pathway by orthology. The organism may not use every step.
Class: Metabolism > Glycan biosynthesis and metabolism

## UDP-ManNAc3NAcA biosynthesis, UDP-GlcNAc => UDP-ManNAc3NAcA (module M01035, complete in this genome)
1. UDP-N-acetyl-alpha-D-glucosamine => UDP-N-acetyl-2-amino-2-deoxy-D-glucuronate. UDP-N-acetyl-alpha-D-glucosamine + 2 NAD+ + H2O <=> UDP-N-acetyl-2-amino-2-deoxy-D-glucuronate + 2 NADH + 2 H+ (R00421, EC 1.1.1.136). Catalysed by UDP-N-acetyl-D-glucosamine dehydrogenase: L0B52_04100.
2. UDP-N-acetyl-2-amino-2-deoxy-D-glucuronate => UDP-2-acetamido-2-deoxy-alpha-D-ribo-hex-3-uluronate. UDP-N-acetyl-2-amino-2-deoxy-D-glucuronate + NAD+ <=> UDP-2-acetamido-2-deoxy-alpha-D-ribo-hex-3-uluronate + NADH + H+ (R10140, EC 1.1.1.335). Catalysed by UDP-N-acetyl-2-amino-2-deoxyglucuronate dehydrogenase: L0B52_04095.
3. UDP-2-acetamido-2-deoxy-alpha-D-ribo-hex-3-uluronate => UDP-2-acetamido-3-amino-2,3-dideoxy-alpha-D-glucuronate. UDP-2-acetamido-2-deoxy-alpha-D-ribo-hex-3-uluronate + L-Glutamate <=> UDP-2-acetamido-3-amino-2,3-dideoxy-alpha-D-glucuronate + 2-Oxoglutarate (R10141, EC 2.6.1.98). Catalysed by UDP-2-acetamido-2-deoxy-ribo-hexuluronate aminotransferase: L0B52_04085.
4. UDP-2-acetamido-3-amino-2,3-dideoxy-alpha-D-glucuronate => UDP-2,3-diacetamido-2,3-dideoxy-alpha-D-glucuronate. Acetyl-CoA + UDP-2-acetamido-3-amino-2,3-dideoxy-alpha-D-glucuronate <=> CoA + UDP-2,3-diacetamido-2,3-dideoxy-alpha-D-glucuronate (R10100, EC 2.3.1.201). Catalysed by UDP-2-acetamido-3-amino-2,3-dideoxy-glucuronate N-acetyltransferase: L0B52_04090.
5. UDP-2,3-diacetamido-2,3-dideoxy-alpha-D-glucuronate <=> UDP-2,3-diacetamido-2,3-dideoxy-alpha-D-mannuronate (R09600, EC 5.1.3.23). Catalysed by UDP-GlcNAc3NAcA epimerase: wecB (L0B52_03945).

## Further reactions
- UDP-N-acetyl-alpha-D-glucosamine => UDP-2-acetamido-4-dehydro-2,6-dideoxyglucose. UDP-N-acetyl-alpha-D-glucosamine <=> UDP-2-acetamido-4-dehydro-2,6-dideoxyglucose + H2O (R10266, EC 4.2.1.135). Catalysed by UDP-N-acetylglucosamine 4,6-dehydratase: L0B52_04075.
- UDP-2-acetamido-4-amino-2,4,6-trideoxy-alpha-D-glucose => UDP-2-acetamido-4-(D-alanylamino)-2,4,6-trideoxy-alpha-D-glucopyranose. UDP-2-acetamido-4-amino-2,4,6-trideoxy-alpha-D-glucose + D-Alanine <=> UDP-2-acetamido-4-(D-alanylamino)-2,4,6-trideoxy-alpha-D-glucopyranose + H2O (R12557). Catalysed by UDP-N-acetylbacillosamine alanyltransferase: L0B52_04060.
- 5-N-Acetyl-7-N-(D-alanyl)-legionaminic acid => CMP-5-N-acetyl-7-N-(D-alanyl)-legionaminic acid. 5-N-Acetyl-7-N-(D-alanyl)-legionaminic acid + CTP <=> CMP-5-N-acetyl-7-N-(D-alanyl)-legionaminic acid + Diphosphate (R12562, EC 2.7.7.-). Catalysed by 5-N-acetyl-7-N-(D-alanyl)-legionaminic acid cytidylyltransferase: L0B52_04010.
- UDP-glucose => UDP-glucuronate. UDP-glucose + H2O + 2 NAD+ <=> UDP-glucuronate + 2 NADH + 2 H+ (R00286, EC 1.1.1.22). Catalysed by UDPglucose 6-dehydrogenase: L0B52_01390.
- UDP-N-acetyl-alpha-D-glucosamine <=> UDP-N-acetyl-D-mannosamine (R00420, EC 5.1.3.14). Catalysed by UDP-N-acetylglucosamine 2-epimerase (non-hydrolysing): wecB (L0B52_03950).
- D-Glucose 1-phosphate <=> UDP-glucose. UTP + D-Glucose 1-phosphate <=> Diphosphate + UDP-glucose (R00289, EC 2.7.7.9). Catalysed by UTP--glucose-1-phosphate uridylyltransferase: galU (L0B52_08195).
- N-Acetyl-alpha-D-glucosamine 1-phosphate => UDP-N-acetyl-alpha-D-glucosamine. UTP + N-Acetyl-alpha-D-glucosamine 1-phosphate <=> Diphosphate + UDP-N-acetyl-alpha-D-glucosamine (R00416, EC 2.7.7.23). Catalysed by bifunctional UDP-N-acetylglucosamine pyrophosphorylase / glucosamine-1-phosphate N-acetyltransferase: glmU (L0B52_06380).

## Other genes on the map
- galE (L0B52_03930): UDP-glucose 4-epimerase GalE [K01784; EC 5.1.3.2]
- L0B52_04615: phospho-sugar mutase [K01840; EC 5.4.2.8]

## Modules complete in this genome
- UDP-ManNAc3NAcA biosynthesis, UDP-GlcNAc => UDP-ManNAc3NAcA (M01035)
